Organism: Fistulifera solaris. Proteins placed by automatic annotation (unreviewed entries).

Sub-pathway: D-ribose 5-phosphate from D-ribulose 5-phosphate (non-oxidative stage)
Step 1 of 1: ribose-5-phosphate isomerase (EC 5.3.1.6). Genes: FisN_13Lh055 (A0A1Z5JF09), FisN_13Hh055 (A0A1Z5KPH2)
  aldehydo-D-ribose 5-phosphate = D-ribulose 5-phosphate [RHEA:14657]

Sub-pathway: D-glyceraldehyde 3-phosphate and beta-D-fructose 6-phosphate from D-ribose 5-phosphate and D-xylulose 5-phosphate (non-oxidative stage)
Step 2 of 3: transaldolase (EC 2.2.1.2). Genes: FisN_10Hh243 (A0A1Z5JXF1), FisN_6Lh088 (A0A1Z5K558), FisN_10Lh243 (A0A1Z5KFQ7), FisN_6Hh088 (A0A1Z5KHT2)
  D-sedoheptulose 7-phosphate + D-glyceraldehyde 3-phosphate = D-erythrose 4-phosphate + beta-D-fructose 6-phosphate [RHEA:17053]

Sub-pathway: D-ribulose 5-phosphate from D-glucose 6-phosphate (oxidative stage)
Step 1 of 3: glucose-6-phosphate dehydrogenase (NADP(+)) (EC 1.1.1.49); glucose-6-phosphate dehydrogenase [NAD(P)(+)] (EC 1.1.1.363). Genes: FisN_6Lh208 (A0A1Z5J6H0), FisN_13Lh107 (A0A1Z5JF93), FisN_6Hh208 (A0A1Z5K1W1), FisN_13Hh107 (A0A1Z5KNP7)
  D-glucose 6-phosphate + NADP(+) = 6-phospho-D-glucono-1,5-lactone + NADPH + H(+) [RHEA:15841]
Step 2 of 3: 6-phosphogluconolactonase (EC 3.1.1.31). Genes: FisN_26Lu131 (A0A1Z5KCM5)
  6-phospho-D-glucono-1,5-lactone + H2O = 6-phospho-D-gluconate + H(+) [RHEA:12556]
Step 3 of 3: phosphogluconate dehydrogenase (NADP(+)-dependent, decarboxylating) (EC 1.1.1.44). Genes: FisN_14Lh230 (A0A1Z5J9N4), FisN_14Hh230 (A0A1Z5K8P4)
  6-phospho-D-gluconate + NADP(+) = D-ribulose 5-phosphate + CO2 + NADPH [RHEA:10116]

Pathway: pentose phosphate pathway (carbohydrate degradation) in Fistulifera solaris.
